L-alanine degradation via dehydrogenase pathway in Vallicoccus soli

Class: Amino-acid degradation. Proteins placed by automatic annotation (unreviewed entries).

Sub-pathway: NH(3) and pyruvate from L-alanine
Step 1 of 1: alanine dehydrogenase (EC 1.4.1.1). Genes: ald (D5H78_17020, A0A3A3YYS3)
  L-alanine + NAD(+) + H2O = pyruvate + NH4(+) + NADH + H(+) [RHEA:18405]
